Cell cycle organisation > organelle division > plastid division > peptidoglycan system > GlcNAc:UDP-N-acetylmuramic acid pentapeptide-PP-undecaprenol formation > enzyme MurG
Punica granatum, MapMan bin assignment (PLAZA 5.0)

Identifier: 13.6.1.8.3.2
Parent bin: Cell cycle organisation > organelle division > plastid division > peptidoglycan system > GlcNAc:UDP-N-acetylmuramic acid pentapeptide-PP-undecaprenol formation

Genes assigned to this bin (1):
- PGR044G0638
